# Starch and sucrose metabolism - Alteromonas algae
KEGG pathway aale00500
Organism: Alteromonas algae (Prokaryotes > Bacteria > other Gammaproteobacteria > Alteromonas)
The steps and any description are KEGG's general ones. This genome's genes are matched to them by orthology.
Only part of this genome's gene assignments is listed here.
Class: Metabolism > Carbohydrate metabolism

Glycogen biosynthesis, glucose-1P => glycogen/starch (module M00854, complete in this genome):
1. D-Glucose 1-phosphate => UDP-glucose. UTP + D-Glucose 1-phosphate <=> Diphosphate + UDP-glucose (R00289, EC 2.7.7.9). Catalysed by UTP--glucose-1-phosphate uridylyltransferase: galU (ACOJRU_04220).
2. UDP-glucose => Amylose. Reaction R00292.
3. From the substrate of step 1: D-Glucose 1-phosphate => ADP-glucose. ATP + D-Glucose 1-phosphate <=> Diphosphate + ADP-glucose (R00948, EC 2.7.7.27). Catalysed by glucose-1-phosphate adenylyltransferase: glgC (ACOJRU_07335).
4. ADP-glucose => Amylose. ADP-glucose + Amylose <=> ADP + Amylose (R02421, EC 2.4.1.21). Catalysed by starch synthase: glgA (ACOJRU_01325).
5. Amylose => Starch. Reaction R02110.

Glycogen degradation, glycogen => glucose-6P (module M00855, complete in this genome):
1. Starch => D-Glucose 1-phosphate. Starch + Orthophosphate <=> Amylose + D-Glucose 1-phosphate (R02111, EC 2.4.1.1). Catalysed by 4-alpha-glucanotransferase: malQ (ACOJRU_10475).
2. D-Glucose 1-phosphate <=> D-Glucose 6-phosphate (R08639, EC 5.4.2.2). Catalysed by phosphoglucomutase: pgm (ACOJRU_06885).

Further reactions:
Starch => Maltodextrin. Starch + n H2O <=> (n+1) Maltodextrin (R11261, EC 3.2.1.68). Catalysed by isoamylase: glgX (ACOJRU_10465).
D-Glucose => D-Glucose 6-phosphate. ATP + D-Glucose <=> ADP + D-Glucose 6-phosphate (R00299, EC 2.7.1.2). Catalysed by glucokinase: glk (ACOJRU_10495).
D-Glucose 6-phosphate <=> D-Fructose 6-phosphate (R00771, EC 5.3.1.9). Catalysed by glucose-6-phosphate isomerase: pgi (ACOJRU_13485).
Cellobiose => D-Glucose. Cellobiose + H2O <=> 2 D-Glucose (R00306, EC 3.2.1.21). Catalysed by beta-glucosidase: ACOJRU_16340.
Cellodextrin => Cellobiose + D-Glucose. Cellodextrin + (n-2) H2O <=> (n-2) D-Glucose + Cellobiose (R02887, EC 3.2.1.21). Catalysed by beta-glucosidase: ACOJRU_16340.
Maltose => D-Glucose + Amylose. Amylose + n D-Glucose <=> n Maltose (R05196, EC 2.4.1.25). Catalysed by 4-alpha-glucanotransferase: malQ.
UDP-glucose => Cellulose. UDP-glucose + Cellulose <=> UDP + Cellulose (R02889, EC 2.4.1.12). Catalysed by cellulose synthase (UDP-forming): bcsA (ACOJRU_14585).
beta-D-Glucoside => D-Glucose. beta-D-Glucoside + H2O <=> D-Glucose + ROH (R03527, EC 3.2.1.21). Catalysed by beta-glucosidase: ACOJRU_16340.

Modules complete in this genome:
Glycogen degradation, glycogen => glucose-6P (M00855)
Glycogen biosynthesis, glucose-1P => glycogen/starch (M00854)
